Pathway: Sesquiterpenoid and triterpenoid biosynthesis - Streptomyces paludis
KEGG pathway spad00909
Organism: Streptomyces paludis (Prokaryotes > Bacteria > Actinomycetota > Streptomyces)
Projected from a reference pathway through KEGG orthologs, so not all of it need apply to this organism.
Only part of this genome's gene assignments is listed here.
Class: Metabolism > Metabolism of terpenoids and polyketides

[Reactions]
- Squalene <=> Diploptene (R07322, EC 5.4.99.17). Catalysed by squalene-hopene/tetraprenyl-beta-curcumene cyclase: DVK44_19855, shc (DVK44_30855).
- Squalene => Diplopterol. Squalene + H2O <=> Diplopterol (R07323, EC 4.2.1.129). Catalysed by squalene-hopene/tetraprenyl-beta-curcumene cyclase: DVK44_19855, shc.
- trans,trans-Farnesyl diphosphate => (1E,4S,5E,7R)-Germacra-1(10),5-dien-11-ol. trans,trans-Farnesyl diphosphate + H2O <=> (1E,4S,5E,7R)-Germacra-1(10),5-dien-11-ol + Diphosphate (R07647, EC 4.2.3.22). Catalysed by germacradienol/geosmin synthase: DVK44_16910.
- (1E,4S,5E,7R)-Germacra-1(10),5-dien-11-ol => Geosmin. (1E,4S,5E,7R)-Germacra-1(10),5-dien-11-ol + H2O <=> Geosmin + Acetone (R09487, EC 4.1.99.16). Catalysed by germacradienol/geosmin synthase: DVK44_16910.
- trans,trans-Farnesyl diphosphate => (-)-Germacrene D. trans,trans-Farnesyl diphosphate <=> (-)-Germacrene D + Diphosphate (R07648, EC 4.2.3.75). Catalysed by germacradienol/geosmin synthase: DVK44_16910.
